Organism: Carpinus fangiana
Source: MapMan bin assignment (PLAZA 5.0)

Genes assigned to this bin (1):
- Cfa012002

MapMan bin: Photosynthesis > photophosphorylation > chlororespiration > NADH dehydrogenase-like (NDH) complex > electron donor-binding subcomplex E > component NdhS
Identifier: 1.1.8.1.5.1
Parent bin: Photosynthesis > photophosphorylation > chlororespiration > NADH dehydrogenase-like (NDH) complex > electron donor-binding subcomplex E
